Pathway: Nucleotide excision repair - Tetragenococcus koreensis
KEGG pathway tkr03420
Organism: Tetragenococcus koreensis (Prokaryotes > Bacteria > Bacilli > Tetragenococcus)
Genes are placed on KEGG's reference pathway by orthology. The organism may not use every step.
Class: Genetic Information Processing > Replication and repair

Nucleotide excision repair (NER) is a mechanism to recognize and repair bulky DNA damage caused by compounds, environmental carcinogens, and exposure to UV-light. In humans hereditary defects in the NER pathway are linked to at least three diseases: xeroderma pigmentosum (XP), Cockayne syndrome (CS), and trichothiodystrophy (TTD). The repair of damaged DNA involves at least 30 polypeptides within two different sub-pathways of NER known as transcription-coupled repair (TCR-NER) and global genome repair (GGR-NER). TCR refers to the expedited repair of lesions located in the actively transcribed strand of genes by RNA polymerase II (RNAP II). In GGR-NER the first step of damage recognition involves XPC-hHR23B complex together with XPE complex (in prokaryotes, uvrAB complex). The following steps of GGR-NER and TCR-NER are similar.

## Genes
- mfd (C7K43_08740): transcription-repair coupling factor [K03723; EC 5.6.2.4]
- C7K43_02725: excinuclease ABC subunit UvrA [K03701]
- C7K43_02720: excinuclease ABC subunit B [K03702]
- C7K43_09390: excinuclease ABC subunit C [K03703]
- C7K43_02565: DNA helicase [K03657; EC 5.6.2.4]
- C7K43_11430: ATP-dependent helicase [K03657; EC 5.6.2.4]
- C7K43_03795: DNA polymerase I [K02335; EC 2.7.7.7]
- C7K43_03465: ATP-dependent helicase [K10844; EC 5.6.2.3]
